One subsystem of Path2Models BMID000000141642, a genome-scale metabolic model of Naegleria gruberi strain NEG-M: 15 reactions and 14 genes.
The model assigns no subsystems; reactions are grouped by the KEGG pathway of their KEGG reaction, so a group may be only a fragment of its pathway. Arrows are two-way because the pipeline did not curate directions.

1. D-fructose-1,6-bisphosphate D-glyceraldehyde-3-phosphate-lyase (glycerone-phosphate-forming), EC 4.1.2.13
   D-fructofuranose 1,6-bisphosphate(4-) ⇌ D-glyceraldehyde 3-phosphate + glycerone phosphate  (intracellular)
   Genes: NAEGRDRAFT_56383

2. Sedoheptulose-7-phosphate:D-glyceraldehyde-3-phosphate glycolaldehyde transferase, EC 2.2.1.1
   sedoheptulose 7-phosphate(2-) + D-glyceraldehyde 3-phosphate ⇌ D-xylulose 5-phosphate(2-) + D-ribose 5-phosphate  (intracellular)
   Genes: NAEGRDRAFT_60965

3. ATP:D-ribose-5-phosphate diphosphotransferase, EC 2.7.6.1
   H(+) + AMP + 5-phosphoribosyl diphosphate ⇌ ATP + D-ribose 5-phosphate  (intracellular)
   Genes: NAEGRDRAFT_60335

4. ATP:D-ribose 5-phosphotransferase, EC 2.7.1.15
   H(+) + ADP + D-ribose 5-phosphate ⇌ ATP + beta-D-ribose  (intracellular)
   Genes: NAEGRDRAFT_80125

5. D-Ribose 1,5-phosphomutase, EC 5.4.2.2, 5.4.2.7
   alpha-D-ribose 1-phosphate(2-) ⇌ D-ribose 5-phosphate  (intracellular)
   Genes: NAEGRDRAFT_39110 or NAEGRDRAFT_82954

6. D-Ribulose-5-phosphate 3-epimerase, EC 5.1.3.1
   D-xylulose 5-phosphate(2-) ⇌ D-ribulose 5-phosphate(2-)  (intracellular)
   Genes: NAEGRDRAFT_30757

7. 6-phospho-D-gluconate:NADP+ 2-oxidoreductase (decarboxylating), EC 1.1.1.-, 1.1.1.44
   CO(2) + D-ribulose 5-phosphate(2-) + NADPH ⇌ 6-phosphonatooxy-D-gluconate + NADP(+)  (intracellular)
   Genes: NAEGRDRAFT_77240

8. 6-Phospho-D-glucono-1,5-lactone lactonohydrolase, EC 3.1.1.31
   H2O + 6-O-phosphono-D-glucono-1,5-lactone ⇌ H(+) + 6-phosphonatooxy-D-gluconate  (intracellular)
   Genes: NAEGRDRAFT_70012

9. ATP:D-Gluconate 6-phosphotransferase, EC 2.7.1.12
   H(+) + 6-phosphonatooxy-D-gluconate + ADP ⇌ ATP + D-gluconate  (intracellular)
   Genes: NAEGRDRAFT_72955

10. D-glucose-6-phosphate:NADP+ 1-oxidoreductase, EC 1.1.1.49
   H(+) + 6-O-phosphono-D-glucono-1,5-lactone + NADPH ⇌ NADP(+) + beta-D-glucose 6-phosphate(2-)  (intracellular)
   Genes: NAEGRDRAFT_78375

11. alpha-D-Glucose 6-phosphate ketol-isomerase, EC 5.1.3.15, 5.3.1.9
   alpha-D-glucose 6-phosphate(2-) ⇌ beta-D-glucose 6-phosphate(2-)  (intracellular)
   Genes: NAEGRDRAFT_924 or NAEGRDRAFT_44414

12. D-Fructose 6-phosphate:D-glyceraldehyde-3-phosphate glycolaldehyde transferase, EC 2.2.1.1
   D-xylulose 5-phosphate(2-) + D-erythrose 4-phosphate(2-) ⇌ D-glyceraldehyde 3-phosphate + beta-D-fructofuranose 6-phosphate(2-)  (intracellular)
   Genes: NAEGRDRAFT_60965

13. sedoheptulose-7-phosphate:D-glyceraldehyde-3-phosphate glyceronetransferase, EC 2.2.1.2
   D-erythrose 4-phosphate(2-) + beta-D-fructofuranose 6-phosphate(2-) ⇌ sedoheptulose 7-phosphate(2-) + D-glyceraldehyde 3-phosphate  (intracellular)
   Genes: NAEGRDRAFT_81381

14. alpha-D-Glucose 6-phosphate ketol-isomerase, EC 5.3.1.9
   beta-D-fructofuranose 6-phosphate(2-) ⇌ alpha-D-glucose 6-phosphate(2-)  (intracellular)
   Genes: NAEGRDRAFT_924

15. R02750, EC 2.7.1.15
   H(+) + 2-deoxy-D-ribofuranose 5-phosphate(2-) + ADP ⇌ ATP + Deoxyribose  (intracellular)
   Genes: NAEGRDRAFT_80125

Subsystem: Pentose phosphate pathway